Glutathione metabolism in Azohydromonas caseinilytica

Class: Sulfur metabolism. Proteins placed by automatic annotation (unreviewed entries).

Member: glutathione gamma-glutamate hydrolase (EC 3.4.19.13); gamma-glutamyltransferase (EC 2.3.2.2). Genes: ggt (HHL10_16795, A0A848FBE0)
  an S-substituted glutathione + H2O = an S-substituted L-cysteinylglycine + L-glutamate [RHEA:59468]
  an N-terminal (5-L-glutamyl)-[peptide] + an alpha-amino acid = 5-L-glutamyl amino acid + an N-terminal L-alpha-aminoacyl-[peptide] [RHEA:23904]
  glutathione + H2O = L-cysteinylglycine + L-glutamate [RHEA:28807]
